Organism: Peptoniphilus asaccharolyticus DSM 20463. Proteins placed by automatic annotation (unreviewed entries).

Sub-pathway: D-glyceraldehyde 3-phosphate and glycerone phosphate from D-glucose
Step 2 of 4: glucose-6-phosphate isomerase (EC 5.3.1.9). Genes: pgi (SAMN00017477_2052, A0A1W1VIW2)
  alpha-D-glucose 6-phosphate = beta-D-fructose 6-phosphate [RHEA:11816]
Step 3 of 4: 6-phosphofructokinase (EC 2.7.1.11). Genes: pfkA (SAMN00017477_2027, A0A1W1VIQ6)
  beta-D-fructose 6-phosphate + ATP = beta-D-fructose 1,6-bisphosphate + ADP + H(+) [RHEA:16109]

Sub-pathway: D-glyceraldehyde 3-phosphate from glycerone phosphate
Step 1 of 1: triose-phosphate isomerase (EC 5.3.1.1). Genes: tpiA (SAMN00017477_2074, A0A1W1VJI4)
  D-glyceraldehyde 3-phosphate = dihydroxyacetone phosphate [RHEA:18585]

Sub-pathway: pyruvate from D-glyceraldehyde 3-phosphate
Step 2 of 5: phosphoglycerate kinase (EC 2.7.2.3). Genes: pgk (SAMN00017477_2073, A0A1W1VJ87)
  (2R)-3-phosphoglycerate + ATP = (2R)-3-phospho-glyceroyl phosphate + ADP [RHEA:14801]
Step 3 of 5: phosphoglycerate mutase (2,3-diphosphoglycerate-dependent) (EC 5.4.2.11); phosphoglycerate mutase (2,3-diphosphoglycerate-independent) (EC 5.4.2.12). Genes: gpmI (SAMN00017477_2075, A0A1W1VJ94)
  (2R)-2-phosphoglycerate = (2R)-3-phosphoglycerate [RHEA:15901]
Step 4 of 5: phosphopyruvate hydratase (EC 4.2.1.11). Genes: eno (SAMN00017477_2076, A0A1W1VJJ5)
  (2R)-2-phosphoglycerate = phosphoenolpyruvate + H2O [RHEA:10164]
Step 5 of 5: pyruvate kinase (EC 2.7.1.40). Genes: SAMN00017477_2028 (A0A1W1VIW3)
  pyruvate + ATP = phosphoenolpyruvate + ADP + H(+) [RHEA:18157]

Not placed at a step:
Other members. Genes: SAMN00017477_1359 (A0A1W1V465)

Pathway: glycolysis (carbohydrate degradation) in Peptoniphilus asaccharolyticus DSM 20463.
